Carbohydrate-active enzymes of one genome, by CAZy family (locus or protein name [GenBank protein]).
Glycoside Hydrolases (GH) in 27 proteins; GlycosylTransferases (GT) in 55 proteins; Carbohydrate Esterases (CE) in 10 proteins; Carbohydrate-Binding Modules (CBM) in 10 proteins

GH4
  KTC93_04955 [WLC66546.1]
  KTC93_10180 [WLC67503.1]
GH13
  KTC93_13550 (PulA) [WLC63905.1]
  KTC93_07150 (TreC) [WLC66953.1]
GH23
  KTC93_17020 [WLC64549.1]
GH25
  KTC93_04500 [WLC66481.1]
GH31
  KTC93_05620 [WLC66669.1]
GH65
  KTC93_13565 [WLC63908.1]
GH73
  KTC93_13200 [WLC63839.1]
  KTC93_00970 [WLC65858.1]
  KTC93_25575 (fragment) [WLC68487.1]
  KTC93_07105 [WLC66944.1]
  KTC93_25145 (fragment) [WLC68268.1]
  KTC93_26215 [WLC68539.1]
  KTC93_26035 [WLC68463.1]
GH170
  KTC93_14440 [WLC64071.1]
  KTC93_04965 [WLC66548.1]
GH171
  KTC93_18585 [WLC64829.1]
GH173
  KTC93_20905 [WLC65246.1]
GHnc
  KTC93_15395 [WLC64248.1]
  KTC93_20910 [WLC65247.1]
  KTC93_06460 [WLC66827.1]
GT1
  KTC93_20960 (fragment) [WLC65257.1]
  KTC93_20955 (fragment) [WLC65256.1]
GT2
  KTC93_19465 [WLC64994.1]
  KTC93_19420 [WLC64985.1]
  KTC93_19415 [WLC64984.1]
  KTC93_19440 [WLC64989.1]
  KTC93_21055 [WLC65276.1]
  KTC93_20940 [WLC65253.1]
  KTC93_21050 [WLC65275.1]
  KTC93_21060 [WLC65277.1]
  KTC93_16285 [WLC64418.1]
  KTC93_21030 [WLC65271.1]
  KTC93_13095 [WLC63818.1]
  KTC93_10230 [WLC67513.1]
  KTC93_06775 [WLC66886.1]
  KTC93_06800 [WLC66890.1]
  KTC93_09025 [WLC67301.1]
  KTC93_06760 [WLC66883.1]
  KTC93_06755 [WLC66882.1]
  KTC93_06810 [WLC66892.1]
GT4
  KTC93_13100 [WLC63819.1]
  KTC93_20935 [WLC65252.1]
  KTC93_13075 (fragment) [WLC63814.1]
  KTC93_01440 [WLC65940.1]
  KTC93_01415 [WLC65936.1]
  KTC93_13295 [WLC63857.1]
  KTC93_21010 (fragment) [WLC65267.1]
  KTC93_13115 [WLC63822.1]
  KTC93_01405 (fragment) [WLC65934.1]
  KTC93_21015 [WLC65268.1]
  KTC93_01465 [WLC65945.1]
  KTC93_20950 [WLC65255.1]
  KTC93_08990 [WLC67294.1]
GT4+GT2
  KTC93_06825 [WLC66895.1]
GT5
  KTC93_19625 (GlgA) [WLC65023.1]
GT14
  KTC93_06805 [WLC66891.1]
GT26
  KTC93_13080 [WLC63815.1]
  KTC93_06215 [WLC66781.1]
GT27
  KTC93_06735 (fragment) [WLC66878.1]
GT28
  KTC93_16435 [WLC64446.1]
GT35
  KTC93_02020 (GlgP) [WLC66046.1]
  KTC93_19620 [WLC65022.1]
GT51
  KTC93_12985 [WLC63797.1]
GT84+GH189+GH94
  KTC93_20400 [WLC65150.1]
GT119
  KTC93_16935 (RodA) [WLC64536.1]
  KTC93_02860 (RodA) [WLC66189.1]
  KTC93_20620 [WLC65191.1]
  KTC93_16020 (SpovE) [WLC64367.1]
  KTC93_06285 [WLC66793.1]
GT121
  KTC93_13090 [WLC63817.1]
GTnc
  KTC93_19480 [WLC64997.1]
  KTC93_20945 (fragment) [WLC65254.1]
  KTC93_01640 (WecB) (fragment) [WLC65979.1]
  KTC93_06730 [WLC66877.1]
CE4
  KTC93_21190 [WLC65302.1]
  KTC93_14510 [WLC64085.1]
  KTC93_13915 [WLC63973.1]
  KTC93_18275 (PdaB) [WLC64771.1]
  KTC93_11660 (PdaA) [WLC67935.1]
  KTC93_03210 [WLC67826.1]
  KTC93_05960 [WLC66733.1]
CE9
  KTC93_18825 (NagA) [WLC68020.1]
CEnc
  KTC93_02665 [WLC66157.1]
  KTC93_04320 [WLC67846.1]
CBM41+CBM48+GH13
  KTC93_13675 (PulA) [WLC63928.1]
CBM48+GH13
  KTC93_10995 [WLC67925.1]
CBM50
  KTC93_01355 [WLC65926.1]
  KTC93_01490 [WLC65950.1]
  KTC93_02190 [WLC66077.1]
  KTC93_24205 [WLC68082.1]
  KTC93_08235 [WLC67153.1]
CBM50+CBM50
  KTC93_11305 [WLC67930.1]
CBM50+CBM50+GH18
  KTC93_02450 [WLC66125.1]

Name of this entry: Clostridium tagluense CM008.